Organism: Selaginella moellendorffii
Source: MapMan bin assignment (PLAZA 5.0)

Genes assigned to this bin (1):
- SMO353G0429

MapMan bin: Protein homeostasis > ubiquitin-proteasome system > ubiquitin-fold protein deconjugation > RUB deconjugation > COP9 signalosome complex > component CSN8
Identifier: 19.2.3.3.1.8
Parent bin: Protein homeostasis > ubiquitin-proteasome system > ubiquitin-fold protein deconjugation > RUB deconjugation > COP9 signalosome complex
